Formaldehyde degradation in Methylotuvimicrobium buryatense

Class: One-carbon metabolism. Proteins placed by automatic annotation (unreviewed entries).

Sub-pathway: formate from formaldehyde (H(4)MPT route)
Step 3 of 5: methenyltetrahydromethanopterin cyclohydrolase (EC 3.5.4.27). Genes: mch (EQU24_09125, A0A4P9UMC6)
  5,10-methenyl-5,6,7,8-tetrahydromethanopterin + H2O = N(5)-formyl-5,6,7,8-tetrahydromethanopterin + H(+) [RHEA:19053]
Step 4 of 5: formylmethanofuran--tetrahydromethanopterin N-formyltransferase (EC 2.3.1.101). Genes: fhcD (EQU24_08945, A0A4P9UVH2)
  N-formylmethanofuran + 5,6,7,8-tetrahydromethanopterin + H(+) = N(5)-formyl-5,6,7,8-tetrahydromethanopterin + methanofuran [RHEA:18061]
